The phototransduction cascade

Organism: Drosophila melanogaster
Source: Reactome R-DME-2514856; GO: G protein-coupled opsin signaling pathway (GO:0016056)

Inferred computationally, by protein orthology, from the curated human pathway; names of forms and residue numbers follow that pathway's proteins.

References, PMID: 20192770, 22658984, 20430952

Part of: Visual phototransduction
Sub-pathways:
- Activation of the phototransduction cascade
- Inactivation, recovery and regulation of the phototransduction cascade

Participating genes (sub-pathways included) (14): A0A4D6K026, A0A4P7VAE4, CG10947, CG31960, CG7646, CngA, CngB, Nca, TpnC25D, TpnC4, TpnC41C, TpnC47D, TpnC73F, azot